AGORA2 Photobacterium angustum S14: Nucleotide interconversion
Organism: Photobacterium angustum S14
65 reactions and 48 genes.
Reactions are grouped by the subsystem they have in other AGORA2 strains.

reaction | equation | compartment | EC | gene rule | PMID
2,3-Cyclic UMP 3-nucleotidohydrolase | 2,3-cyclic UMP(1-) + H2O -> 3-UMP(2-) + H+ | cytoplasm | 3.1.4.16 | Photobacterium_angustum_S14__.RAST.CDS.7 or Photobacterium_angustum_S14__.RAST.CDS.3387 | -
2,3-Cyclic CMP 3-nucleotidohydrolase | 2,3-Cyclic CMP + H2O -> 3-cmp + H+ | cytoplasm | 3.1.4.16 | Photobacterium_angustum_S14__.RAST.CDS.3387 or Photobacterium_angustum_S14__.RAST.CDS.7 | -
2,3-Cyclic AMP 3-nucleotidohydrolase | 2,3-Cyclic AMP + H2O -> 3-AMP(2-) + H+ | cytoplasm | 3.1.4.16 | Photobacterium_angustum_S14__.RAST.CDS.7 or Photobacterium_angustum_S14__.RAST.CDS.3387 | -
2,3-Cyclic GMP 3-nucleotidohydrolase | 2,3-Cyclic GMP + H2O -> 3-GMP + H+ | cytoplasm | 3.1.4.16 | Photobacterium_angustum_S14__.RAST.CDS.7 or Photobacterium_angustum_S14__.RAST.CDS.3387 | -
Adenylate Kinase | AMP + ATP <-> 2 ADP | cytoplasm | 2.7.4.3 | Photobacterium_angustum_S14__.RAST.CDS.1159 | -
adenylate kinase (Inorganic triphosphate) | AMP + triphosphate(5-) <-> ADP + Diphosphate | cytoplasm | 2.7.4.3 | Photobacterium_angustum_S14__.RAST.CDS.1159 | -
Adenylate Cyclase | ATP -> 3,5-cyclic AMP(1-) + Diphosphate | cytoplasm | 4.6.1.1 | Photobacterium_angustum_S14__.RAST.CDS.3946 or Photobacterium_angustum_S14__.RAST.CDS.467 or Photobacterium_angustum_S14__.RAST.CDS.2837 or Photobacterium_angustum_S14__.RAST.CDS.2837 or Photobacterium_angustum_S14__.RAST.CDS.3946 or Photobacterium_angustum_S14__.RAST.CDS.467 | -
ADPribose Diphosphatase | ADPribose + H2O -> AMP + 2 H+ + alpha-D-Ribose 5-phosphate | cytoplasm | 3.6.1.13 | Photobacterium_angustum_S14__.RAST.CDS.3725 or Photobacterium_angustum_S14__.RAST.CDS.2829 | -
Ap4A hydrolase | P(1),P(4)-bis(5-adenosyl) tetraphosphate(4-) + H2O -> 2 ADP + 2 H+ | cytoplasm | 3.6.1.41 | Photobacterium_angustum_S14__.RAST.CDS.2883 | -
3, 5-Bisphosphate Nucleotidase | H2O + adenosine 3,5-bismonophosphate(4-) -> AMP + phosphate | cytoplasm | 3.1.3.7, 3.1.3.97 | Photobacterium_angustum_S14__.RAST.CDS.1 or Photobacterium_angustum_S14__.RAST.CDS.520 | -
ATPcytidine 5-Phosphotransferase | ATP + Cytidine -> ADP + CMP + H+ | cytoplasm | 2.7.1.213, 2.7.1.48 | Photobacterium_angustum_S14__.RAST.CDS.2301 | -
cytidine kinase (GTP) | Cytidine + GTP -> CMP + GDP + H+ | cytoplasm | 2.7.1.213, 2.7.1.48 | Photobacterium_angustum_S14__.RAST.CDS.2301 | -
Cytidylate Kinase (CMP) | ATP + CMP <-> ADP + CDP | cytoplasm | 2.7.4.14, 2.7.4.25 | Photobacterium_angustum_S14__.RAST.CDS.1348 | -
Nucleoside-Diphosphate Kinase (ATP:CDP) | ATP + CDP <-> ADP + CTP | cytoplasm | 2.7.4.6 | Photobacterium_angustum_S14__.RAST.CDS.2571 | -
dCTP deaminase | CTP + H2O + H+ -> Ammonium + UTP | cytoplasm | 3.5.4.13 | Photobacterium_angustum_S14__.RAST.CDS.2300 | -
CTP Synthase (NH3) | ATP + Ammonium + UTP -> ADP + CTP + 2 H+ + phosphate | cytoplasm | 6.3.4.2 | Photobacterium_angustum_S14__.RAST.CDS.783 | -
ribonucleoside-triphosphate reductase (CTP) | CTP + Reduced thioredoxin -> dCTP + H2O + Oxidized thioredoxin | cytoplasm | 1.17.4.2 | Photobacterium_angustum_S14__.RAST.CDS.3960 | -
dCTP deaminase | dCTP + H2O + H+ -> dUTP + Ammonium | cytoplasm | 3.5.4.13 | Photobacterium_angustum_S14__.RAST.CDS.2300 | -
Nucleoside-Diphosphate Kinase (ATP:dUDP) | ATP + dUDP <-> ADP + dUTP | cytoplasm | 2.7.4.6 | Photobacterium_angustum_S14__.RAST.CDS.2571 | -
Nucleoside-Diphosphate Kinase (ATP:dCDP) | ATP + dCDP <-> ADP + dCTP | cytoplasm | 2.7.4.6 | Photobacterium_angustum_S14__.RAST.CDS.2571 | -
UTPcytidine 5-phosphotransferase | Cytidine + UTP -> CMP + H+ + UDP | cytoplasm | 2.7.1.48 | Photobacterium_angustum_S14__.RAST.CDS.2301 | -
Nucleoside-Diphosphate Kinase (ATP:UDP) | ATP + UDP <-> ADP + UTP | cytoplasm | 2.7.4.6 | Photobacterium_angustum_S14__.RAST.CDS.2571 | -
ribonucleoside-triphosphate reductase (UTP) | Reduced thioredoxin + UTP -> dUTP + H2O + Oxidized thioredoxin | cytoplasm | 1.17.4.2 | Photobacterium_angustum_S14__.RAST.CDS.3960 | -
Ribonucleoside-Diphosphate Reductase (CDP) | CDP + Reduced thioredoxin -> dCDP + H2O + Oxidized thioredoxin | cytoplasm | 1.17.4.1 | Photobacterium_angustum_S14__.RAST.CDS.1335 or Photobacterium_angustum_S14__.RAST.CDS.1336 | -
Cytidylate Kinase (dCMP) | ATP + dCMP <-> ADP + dCDP | cytoplasm | 2.7.4.13, 2.7.4.14, 2.7.4.25 | Photobacterium_angustum_S14__.RAST.CDS.1348 | -
Deoxyguanylate Kinase (dGMP:ATP) | ATP + dGMP <-> ADP + dGDP | cytoplasm | 2.7.4.12, 2.7.4.13, 2.7.4.8 | Photobacterium_angustum_S14__.RAST.CDS.2965 or Photobacterium_angustum_S14__.RAST.CDS.238 | -
Nucleoside-Diphosphate Kinase (ATP:dGDP) | ATP + dGDP <-> ADP + dGTP | cytoplasm | 2.7.4.6 | Photobacterium_angustum_S14__.RAST.CDS.2571 | -
Deoxyuridine Kinase (ATP:Deoxyuridine) | ATP + Deoxyuridine -> ADP + dUMP + H+ | cytoplasm | 2.7.1.145, 2.7.1.21 | Photobacterium_angustum_S14__.RAST.CDS.1221 | -
Thymidylate Synthase | dUMP + 5,10-Methylenetetrahydrofolate -> 7,8-Dihydrofolate + dTMP | cytoplasm | 2.1.1.45 | Photobacterium_angustum_S14__.RAST.CDS.2740 or Photobacterium_angustum_S14__.RAST.CDS.2735 or Photobacterium_angustum_S14__.RAST.CDS.2724 | -
DTMP Kinase | ATP + dTMP -> ADP + dTDP | cytoplasm | 2.7.4.12, 2.7.4.13, 2.7.4.9 | Photobacterium_angustum_S14__.RAST.CDS.2275 | -
Nucleoside-Diphosphate Kinase (ATP:dTDP) | ATP + dTDP <-> ADP + dTTP | cytoplasm | 2.7.4.6 | Photobacterium_angustum_S14__.RAST.CDS.2571 | -
Deoxyuridine Phosphorylase | Deoxyuridine + phosphate <-> 2-Deoxy-D-ribose 1-phosphate + uracil | cytoplasm | 2.4.2.1, 2.4.2.2, 2.4.2.3, 2.4.2.4 | Photobacterium_angustum_S14__.RAST.CDS.2673 or Photobacterium_angustum_S14__.RAST.CDS.4235 or Photobacterium_angustum_S14__.RAST.CDS.2925 | -
guanosine-5-triphosphate,3-diphosphate diphosphatase | Guanosine 3-diphosphate 5-triphosphate + H2O -> H+ + phosphate + Guanosine 3,5-bis(diphosphate) | cytoplasm | 3.6.1.40 | Photobacterium_angustum_S14__.RAST.CDS.328 | -
guanosine-3,5-bis(diphosphate) 3-diphosphatase | H2O + Guanosine 3,5-bis(diphosphate) -> GDP + Diphosphate | cytoplasm | 3.1.7.2 | Photobacterium_angustum_S14__.RAST.CDS.240 or Photobacterium_angustum_S14__.RAST.CDS.778 | -
Inosine hydrolase | H2O + Inosine -> Hypoxanthine + D-ribose | cytoplasm | 3.2.2.8 | Photobacterium_angustum_S14__.RAST.CDS.3372 | -
Nucleoside-Diphosphate Kinase (ATP:GDP) | ATP + GDP <-> ADP + GTP | cytoplasm | 2.7.4.6 | Photobacterium_angustum_S14__.RAST.CDS.2571 | -
5-Nucleotidase (dAMP) | dAMP(2-) + H2O -> 2-deoxyadenosine + phosphate | cytoplasm | 3.1.3.5, 3.1.3.89 | Photobacterium_angustum_S14__.RAST.CDS.916 or Photobacterium_angustum_S14__.RAST.CDS.3629 or Photobacterium_angustum_S14__.RAST.CDS.4192 | -
Deoxyadenosine Deaminase | 2-deoxyadenosine + H2O + H+ -> Deoxyinosine + Ammonium | cytoplasm | 3.5.4.4 | Photobacterium_angustum_S14__.RAST.CDS.493 | -
5-Nucleotidase (AMP) | AMP + H2O -> Adenosine + phosphate | cytoplasm | 3.1.3.5 | Photobacterium_angustum_S14__.RAST.CDS.4192 or Photobacterium_angustum_S14__.RAST.CDS.3629 or Photobacterium_angustum_S14__.RAST.CDS.916 | -
Purine-Nucleoside Phosphorylase (Adenosine) | Adenosine + phosphate <-> Adenine + alpha-D-Ribose 1-phosphate | cytoplasm | 2.4.2.1 | Photobacterium_angustum_S14__.RAST.CDS.4235 or Photobacterium_angustum_S14__.RAST.CDS.2673 or Photobacterium_angustum_S14__.RAST.CDS.2925 | -
Purine-Nucleoside Phosphorylase (Xanthosine) | phosphate + xanthosine <-> alpha-D-Ribose 1-phosphate + Xanthine | cytoplasm | 2.4.2.-, 2.4.2.1 | Photobacterium_angustum_S14__.RAST.CDS.2925 or Photobacterium_angustum_S14__.RAST.CDS.2673 or Photobacterium_angustum_S14__.RAST.CDS.4235 | -
5-Nucleotidase (dGMP) | dGMP + H2O -> Deoxyguanosine + phosphate | cytoplasm | 3.1.3.5, 3.1.3.89 | Photobacterium_angustum_S14__.RAST.CDS.3629 or Photobacterium_angustum_S14__.RAST.CDS.4192 or Photobacterium_angustum_S14__.RAST.CDS.916 | -
Ribonucleoside-Diphosphate Reductase (ADP) | ADP + Reduced thioredoxin -> dADP + H2O + Oxidized thioredoxin | cytoplasm | 1.17.4.1 | Photobacterium_angustum_S14__.RAST.CDS.1335 or Photobacterium_angustum_S14__.RAST.CDS.1336 | -
guanylate kinase (GMPdATP) | dATP + GMP <-> dADP + GDP | cytoplasm | 2.7.4.8 | Photobacterium_angustum_S14__.RAST.CDS.2965 or Photobacterium_angustum_S14__.RAST.CDS.238 | -
Nucleoside-Diphosphate Kinase (ATP:dADP) | ATP + dADP <-> ADP + dATP | cytoplasm | 2.7.4.6 | Photobacterium_angustum_S14__.RAST.CDS.2571 | -
ATP:AMP Phosphotransferase Ec:2.7.4.11 | ATP + dAMP(2-) <-> ADP + dADP | cytoplasm | 2.7.4.11 | Photobacterium_angustum_S14__.RAST.CDS.1159 | -
Ribonucleoside-Diphosphate Reductase (GDP) | GDP + Reduced thioredoxin -> dGDP + H2O + Oxidized thioredoxin | cytoplasm | 1.17.4.1 | Photobacterium_angustum_S14__.RAST.CDS.1335 or Photobacterium_angustum_S14__.RAST.CDS.1336 | -
Ribonucleoside-Diphosphate Reductase (UDP) | Reduced thioredoxin + UDP -> dUDP + H2O + Oxidized thioredoxin | cytoplasm | 1.17.4.1 | Photobacterium_angustum_S14__.RAST.CDS.1335 or Photobacterium_angustum_S14__.RAST.CDS.1336 | -
ribonucleoside-triphosphate reductase (ATP) | ATP + Reduced thioredoxin -> dATP + H2O + Oxidized thioredoxin | cytoplasm | 1.17.4.2 | Photobacterium_angustum_S14__.RAST.CDS.3960 | -
ribonucleoside-triphosphate reductase (GTP) | GTP + Reduced thioredoxin -> dGTP + H2O + Oxidized thioredoxin | cytoplasm | 1.17.4.2 | Photobacterium_angustum_S14__.RAST.CDS.3960 | -
Sulfate Adenylyltransferase | ATP + H+ + sulfate -> 5-adenylyl sulfate(2-) + Diphosphate | cytoplasm | 2.7.7.4 | Photobacterium_angustum_S14__.RAST.CDS.5 or Photobacterium_angustum_S14__.RAST.CDS.4 | -
Adenylyl-Sulfate Kinase | 5-adenylyl sulfate(2-) + ATP -> ADP + H+ + Phosphoadenosine phosphosulfate | cytoplasm | 2.7.1.25 | Photobacterium_angustum_S14__.RAST.CDS.2 | -
Thymidine Kinase (ATP:Thymidine) | ATP + Thymidine -> ADP + dTMP + H+ | cytoplasm | 2.7.1.145, 2.7.1.21 | Photobacterium_angustum_S14__.RAST.CDS.1221 | -
Adenylosuccinate Synthase | L-aspartate + GTP + IMP -> N6-(1,2-Dicarboxyethyl)-AMP + GDP + 2 H+ + phosphate | cytoplasm | 6.3.4.4 | Photobacterium_angustum_S14__.RAST.CDS.52 or Photobacterium_angustum_S14__.RAST.CDS.3185 | -
ITPcytidine 5-phosphotransferase | Cytidine + ITP(3-) -> CMP + H+ + IDP(3-) | cytoplasm | 2.7.4.14 | Photobacterium_angustum_S14__.RAST.CDS.1348 | -
Nucleoside-Diphosphate Kinase (ATP:IDP) | ATP + IDP(3-) <-> ADP + ITP(3-) | cytoplasm | 2.7.4.6 | Photobacterium_angustum_S14__.RAST.CDS.2571 | -
Guanylate Kinase (GMP:ATP) | ATP + GMP <-> ADP + GDP | cytoplasm | 2.7.4.8 | Photobacterium_angustum_S14__.RAST.CDS.238 or Photobacterium_angustum_S14__.RAST.CDS.2965 | -
GMP Reductase | GMP + 2 H+ + NADPH -> IMP + NADP+ + Ammonium | cytoplasm | 1.7.1.7 | Photobacterium_angustum_S14__.RAST.CDS.3135 or Photobacterium_angustum_S14__.RAST.CDS.3136 | -
IMP Dehydrogenase | H2O + IMP + NAD+ -> H+ + NADH + Xanthosine 5-phosphate | cytoplasm | 1.1.1.205 | Photobacterium_angustum_S14__.RAST.CDS.941 | -
GMP Synthase | ATP + L-glutamine + H2O + Xanthosine 5-phosphate -> AMP + L-glutamate + GMP + 2 H+ + Diphosphate | cytoplasm | 6.3.5.2 | Photobacterium_angustum_S14__.RAST.CDS.942 | -
5-Nucleotidase (GMP) | GMP + H2O -> Guanosine + phosphate | cytoplasm | 3.1.3.5 | Photobacterium_angustum_S14__.RAST.CDS.3629 or Photobacterium_angustum_S14__.RAST.CDS.4192 or Photobacterium_angustum_S14__.RAST.CDS.916 | -
Guanosine ribohydrolase | Guanosine + H2O -> Guanine + D-ribose | cytoplasm | 3.2.2.1 | Photobacterium_angustum_S14__.RAST.CDS.3372 | -
guanosine kinase | ATP + Guanosine -> ADP + GMP + H+ | cytoplasm | 2.7.1.73 | Photobacterium_angustum_S14__.RAST.CDS.1165 or Photobacterium_angustum_S14__.RAST.CDS.1688 | -
5-Nucleotidase (XMP) | H2O + Xanthosine 5-phosphate -> phosphate + xanthosine | cytoplasm | 3.1.3.5 | Photobacterium_angustum_S14__.RAST.CDS.3629 or Photobacterium_angustum_S14__.RAST.CDS.4192 or Photobacterium_angustum_S14__.RAST.CDS.916 | -
Xanthosine hydrolase | H2O + xanthosine -> D-ribose + Xanthine | cytoplasm | 3.2.2.8 | Photobacterium_angustum_S14__.RAST.CDS.3372 | -